Pathway: Fructose and mannose metabolism - Sphingopyxis fribergensis
KEGG pathway sphk00051
Organism: Sphingopyxis fribergensis (Prokaryotes > Bacteria > Alphaproteobacteria > Sphingopyxis)
Derived from the reference map by orthology, which does not show that the pathway is active here.
Class: Metabolism > Carbohydrate metabolism

## GDP-Man biosynthesis, Fru-6P => GDP-Man (module M01000, complete in this genome)
Step 1: D-Fructose 6-phosphate <=> D-Mannose 6-phosphate. D-Mannose 6-phosphate <=> D-Fructose 6-phosphate (R00772, EC 5.3.1.8). Catalysed by mannose-6-phosphate isomerase: SKP52_22160, SKP52_10625, SKP52_03990.
Step 2: D-Mannose 6-phosphate <=> D-Mannose 1-phosphate (R01818, EC 5.4.2.8). Catalysed by phosphomannomutase: exoC (SKP52_21175).
Step 3: D-Mannose 1-phosphate => GDP-mannose. GTP + D-Mannose 1-phosphate <=> Diphosphate + GDP-mannose (R00885, EC 2.7.7.13). Catalysed by mannose-1-phosphate guanylyltransferase: algA (SKP52_22275), xanB (SKP52_10630).

## GDP-L-Fuc biosynthesis, GDP-Man => GDP-L-Fuc (module M01016, complete in this genome)
Step 1: GDP-mannose => GDP-4-dehydro-6-deoxy-D-mannose. GDP-mannose <=> GDP-4-dehydro-6-deoxy-D-mannose + H2O (R00888, EC 4.2.1.47). Catalysed by GDPmannose 4,6-dehydratase: noeL (SKP52_10485).
Step 2: GDP-4-dehydro-6-deoxy-D-mannose => GDP-L-fucose. GDP-L-fucose + NADP+ <=> GDP-4-dehydro-6-deoxy-D-mannose + NADPH + H+ (R05692, EC 1.1.1.271). Catalysed by GDP-L-fucose synthase: SKP52_10480.

## Further reactions
  D-Fructose => D-Fructose 6-phosphate. ATP + D-Fructose <=> ADP + D-Fructose 6-phosphate (R00760, EC 2.7.1.4). Catalysed by fructokinase: SKP52_04035.
  D-Fructose 1,6-bisphosphate => D-Fructose 6-phosphate. D-Fructose 1,6-bisphosphate + H2O <=> D-Fructose 6-phosphate + Orthophosphate (R00762, EC 3.1.3.11). Catalysed by fructose-1,6-bisphosphatase I: fbp (SKP52_22135); fructose-1,6-bisphosphatase II / sedoheptulose-1,7-bisphosphatase: glpX (SKP52_21885).
  D-Fructose 1,6-bisphosphate <=> D-Glyceraldehyde 3-phosphate. D-Fructose 1,6-bisphosphate <=> Glycerone phosphate + D-Glyceraldehyde 3-phosphate (R01068, EC 4.1.2.13). Catalysed by fructose-bisphosphate aldolase, class I: fda (SKP52_08430).
  D-Glyceraldehyde 3-phosphate <=> Glycerone phosphate (R01015, EC 5.3.1.1). Catalysed by triosephosphate isomerase (TIM): tpiA (SKP52_09220).
  D-Fructose 1-phosphate <=> Glycerone phosphate + D-Glyceraldehyde (R02568, EC 4.1.2.13). Catalysed by fructose-bisphosphate aldolase, class I: fda.
  D-Mannose => D-Mannose 6-phosphate. Protein N(pi)-phospho-L-histidine + D-Mannose <=> Protein histidine + D-Mannose 6-phosphate (R02630, EC 2.7.1.191). Catalysed by mannose PTS system EIIA component: SKP52_18415.
  (Alginate)n <=> Oligouronide with 4-deoxy-alpha-L-erythro-hex-4-enopyranuronosyl group (R03706, EC 4.2.2.3). Catalysed by poly(beta-D-mannuronate) lyase: SKP52_04170.
  D-Allose 6-phosphate <=> D-Allulose 6-phosphate (R09030, EC 5.3.1.6). Catalysed by ribose 5-phosphate isomerase B: SKP52_07060.

## Modules complete in this genome
  GDP-L-Fuc biosynthesis, GDP-Man => GDP-L-Fuc (M01016)
  GDP-Man biosynthesis, Fru-6P => GDP-Man (M01000)
